Malonyl-CoA biosynthesis in Pseudobutyrivibrio ruminis

Class: Lipid metabolism. Proteins placed by automatic annotation (unreviewed entries).

Sub-pathway: malonyl-CoA from acetyl-CoA
Step 1 of 1: biotin carboxylase (EC 6.3.4.14). Genes: SAMN02910377_01048 (A0A1H7HM91), accC (CSX00_12040, A0A2G3DSU8)
  N(6)-biotinyl-L-lysyl-[protein] + hydrogencarbonate + ATP = N(6)-carboxybiotinyl-L-lysyl-[protein] + ADP + phosphate + H(+) [RHEA:13501]
Step 1 of 1: acetyl-CoA carboxytransferase (EC 2.1.3.15). Genes: accD (SAMN02910377_01049, A0A1H7HML0), SAMN02910377_01050 (A0A1H7HTC3)
  N(6)-carboxybiotinyl-L-lysyl-[protein] + acetyl-CoA = N(6)-biotinyl-L-lysyl-[protein] + malonyl-CoA [RHEA:54728]
